Tetrahydrofolylpolyglutamate biosynthesis in Ophiobolus disseminans

Class: Cofactor biosynthesis. Proteins placed by automatic annotation (unreviewed entries).

Member: tetrahydrofolate synthase (EC 6.3.2.17). Genes: CC86DRAFT_409204 (A0A6A6ZQD6)
  (6S)-5,6,7,8-tetrahydrofolyl-(gamma-L-Glu)(n) + L-glutamate + ATP = (6S)-5,6,7,8-tetrahydrofolyl-(gamma-L-Glu)(n+1) + ADP + phosphate + H(+) [RHEA:10580]
Other members. Genes: CC86DRAFT_311716 (A0A6A7ALZ1)
